Lysine biosynthesis - Carnobacterium viridans
KEGG pathway cvd00300
Organism: Carnobacterium viridans (Prokaryotes > Bacteria > Bacilli > Carnobacterium)
Derived from the reference map by orthology, which does not show that the pathway is active here.
Only part of this genome's gene assignments is listed here.
Class: Metabolism > Amino acid metabolism

Lysine biosynthesis, acetyl-DAP pathway, aspartate => lysine (module M00525, complete in this genome):
1. L-Aspartate => 4-Phospho-L-aspartate. Reaction R00480.
2. 4-Phospho-L-aspartate => L-Aspartate 4-semialdehyde. Reaction R02291.
3. L-Aspartate 4-semialdehyde => (2S,4S)-4-Hydroxy-2,3,4,5-tetrahydrodipicolinate. L-Aspartate 4-semialdehyde + Pyruvate <=> (2S,4S)-4-Hydroxy-2,3,4,5-tetrahydrodipicolinate + H2O (R10147, EC 4.3.3.7). Catalysed by 4-hydroxy-tetrahydrodipicolinate synthase: dapA (LHA31_02035).
4. (2S,4S)-4-Hydroxy-2,3,4,5-tetrahydrodipicolinate => 2,3,4,5-Tetrahydrodipicolinate. 2,3,4,5-Tetrahydrodipicolinate + NAD+ + H2O <=> (2S,4S)-4-Hydroxy-2,3,4,5-tetrahydrodipicolinate + NADH + H+ (R04198, EC 1.17.1.8). Catalysed by 4-hydroxy-tetrahydrodipicolinate reductase: dapB (LHA31_01580). Alternatively: 2,3,4,5-Tetrahydrodipicolinate + NADP+ + H2O <=> (2S,4S)-4-Hydroxy-2,3,4,5-tetrahydrodipicolinate + NADPH + H+ (R04199, EC 1.17.1.8). Catalysed by 4-hydroxy-tetrahydrodipicolinate reductase: dapB.
5. 2,3,4,5-Tetrahydrodipicolinate => N-Acetyl-L-2-amino-6-oxopimelate. 2,3,4,5-Tetrahydrodipicolinate + Acetyl-CoA + H2O <=> N-Acetyl-L-2-amino-6-oxopimelate + CoA (R04364, EC 2.3.1.89). Catalysed by tetrahydrodipicolinate N-acetyltransferase: dapD (LHA31_03855).
6. N-Acetyl-L-2-amino-6-oxopimelate => N6-Acetyl-LL-2,6-diaminoheptanedioate. Reaction R04467.
7. N6-Acetyl-LL-2,6-diaminoheptanedioate <=> LL-2,6-Diaminoheptanedioate. Reaction R02733.
8. LL-2,6-Diaminoheptanedioate <=> meso-2,6-Diaminoheptanedioate (R02735, EC 5.1.1.7). Catalysed by diaminopimelate epimerase: dapF (LHA31_02910).
9. meso-2,6-Diaminoheptanedioate => L-Lysine. meso-2,6-Diaminoheptanedioate <=> L-Lysine + CO2 (R00451, EC 4.1.1.20). Catalysed by diaminopimelate decarboxylase: lysA (LHA31_01685).

Further reactions:
- N-Succinyl-2-L-amino-6-oxoheptanedioate <=> N-Succinyl-LL-2,6-diaminoheptanedioate. N-Succinyl-LL-2,6-diaminoheptanedioate + 2-Oxoglutarate <=> N-Succinyl-2-L-amino-6-oxoheptanedioate + L-Glutamate (R04475, EC 2.6.1.17). Catalysed by acetylornithine/N-succinyldiaminopimelate aminotransferase: LHA31_04950.
- meso-2,6-Diaminoheptanedioate => UDP-N-acetylmuramoyl-L-alanyl-gamma-D-glutamyl-meso-2,6-diaminopimelate. ATP + UDP-N-acetylmuramoyl-L-alanyl-D-glutamate + meso-2,6-Diaminoheptanedioate <=> ADP + Orthophosphate + UDP-N-acetylmuramoyl-L-alanyl-gamma-D-glutamyl-meso-2,6-diaminopimelate (R02788, EC 6.3.2.13). Catalysed by UDP-N-acetylmuramoyl-L-alanyl-D-glutamate--2,6-diaminopimelate ligase: LHA31_02975.

Modules complete in this genome:
- Lysine biosynthesis, DAP dehydrogenase pathway, aspartate => lysine (M00526)
- Lysine biosynthesis, acetyl-DAP pathway, aspartate => lysine (M00525)
